One subsystem of AGORA2 Enhydrobacter aerosaccus ATCC 27094, a genome-scale metabolic model of Enhydrobacter aerosaccus ATCC 27094, version 2.01: 122 reactions and 122 genes.

1. Demand for ATP, Cytosolic
   ATP + H2O → ADP + H+ + phosphate  (cytosol)

2. DNA replication
   → DNA replication  (cytosol)
   Genes: Enhydrobacter_aerosaccus_ATCC_27094__.RAST.CDS.3871 and (Enhydrobacter_aerosaccus_ATCC_27094__.RAST.CDS.3781 or Enhydrobacter_aerosaccus_ATCC_27094__.RAST.CDS.235) and Enhydrobacter_aerosaccus_ATCC_27094__.RAST.CDS.6153 and (Enhydrobacter_aerosaccus_ATCC_27094__.RAST.CDS.1346 or Enhydrobacter_aerosaccus_ATCC_27094__.RAST.CDS.3877) and Enhydrobacter_aerosaccus_ATCC_27094__.RAST.CDS.4164 and Enhydrobacter_aerosaccus_ATCC_27094__.RAST.CDS.6389 and Enhydrobacter_aerosaccus_ATCC_27094__.RAST.CDS.6152 and Enhydrobacter_aerosaccus_ATCC_27094__.RAST.CDS.2432 and (Enhydrobacter_aerosaccus_ATCC_27094__.RAST.CDS.1064 or Enhydrobacter_aerosaccus_ATCC_27094__.RAST.CDS.2410) and unknown gene and Enhydrobacter_aerosaccus_ATCC_27094__.RAST.CDS.4905 and Enhydrobacter_aerosaccus_ATCC_27094__.RAST.CDS.4154 and unknown gene and Enhydrobacter_aerosaccus_ATCC_27094__.RAST.CDS.3128 and (Enhydrobacter_aerosaccus_ATCC_27094__.RAST.CDS.5667 or Enhydrobacter_aerosaccus_ATCC_27094__.RAST.CDS.4620) and Enhydrobacter_aerosaccus_ATCC_27094__.RAST.CDS.3126 and (Enhydrobacter_aerosaccus_ATCC_27094__.RAST.CDS.4792 or Enhydrobacter_aerosaccus_ATCC_27094__.RAST.CDS.4179 or Enhydrobacter_aerosaccus_ATCC_27094__.RAST.CDS.682 or Enhydrobacter_aerosaccus_ATCC_27094__.RAST.CDS.176) and unknown gene and Enhydrobacter_aerosaccus_ATCC_27094__.RAST.CDS.6391 and unknown gene and Enhydrobacter_aerosaccus_ATCC_27094__.RAST.CDS.4874 and (Enhydrobacter_aerosaccus_ATCC_27094__.RAST.CDS.4593 or Enhydrobacter_aerosaccus_ATCC_27094__.RAST.CDS.3125) and Enhydrobacter_aerosaccus_ATCC_27094__.RAST.CDS.1837

3. Protein biosynthesis
   → Protein biosynthesis  (cytosol)
   Genes: Enhydrobacter_aerosaccus_ATCC_27094__.RAST.CDS.4429 and Enhydrobacter_aerosaccus_ATCC_27094__.RAST.CDS.1836 and (Enhydrobacter_aerosaccus_ATCC_27094__.RAST.CDS.2003 or Enhydrobacter_aerosaccus_ATCC_27094__.RAST.CDS.1709 or Enhydrobacter_aerosaccus_ATCC_27094__.RAST.CDS.6594 or Enhydrobacter_aerosaccus_ATCC_27094__.RAST.CDS.2206 or Enhydrobacter_aerosaccus_ATCC_27094__.RAST.CDS.2887 or Enhydrobacter_aerosaccus_ATCC_27094__.RAST.CDS.663 or Enhydrobacter_aerosaccus_ATCC_27094__.RAST.CDS.3580 or Enhydrobacter_aerosaccus_ATCC_27094__.RAST.CDS.4826 or Enhydrobacter_aerosaccus_ATCC_27094__.RAST.CDS.6689 or Enhydrobacter_aerosaccus_ATCC_27094__.RAST.CDS.3491 or Enhydrobacter_aerosaccus_ATCC_27094__.RAST.CDS.2184 or Enhydrobacter_aerosaccus_ATCC_27094__.RAST.CDS.6331 or Enhydrobacter_aerosaccus_ATCC_27094__.RAST.CDS.4643) and Enhydrobacter_aerosaccus_ATCC_27094__.RAST.CDS.6031 and Enhydrobacter_aerosaccus_ATCC_27094__.RAST.CDS.6231 and Enhydrobacter_aerosaccus_ATCC_27094__.RAST.CDS.4808 and Enhydrobacter_aerosaccus_ATCC_27094__.RAST.CDS.2493 and Enhydrobacter_aerosaccus_ATCC_27094__.RAST.CDS.4537 and Enhydrobacter_aerosaccus_ATCC_27094__.RAST.CDS.5921 and Enhydrobacter_aerosaccus_ATCC_27094__.RAST.CDS.2392 and unknown gene and Enhydrobacter_aerosaccus_ATCC_27094__.RAST.CDS.6250 and Enhydrobacter_aerosaccus_ATCC_27094__.RAST.CDS.2494 and Enhydrobacter_aerosaccus_ATCC_27094__.RAST.CDS.5253 and Enhydrobacter_aerosaccus_ATCC_27094__.RAST.CDS.5903 and Enhydrobacter_aerosaccus_ATCC_27094__.RAST.CDS.6239 and unknown gene and Enhydrobacter_aerosaccus_ATCC_27094__.RAST.CDS.2938 and Enhydrobacter_aerosaccus_ATCC_27094__.RAST.CDS.4454 and Enhydrobacter_aerosaccus_ATCC_27094__.RAST.CDS.4873 and Enhydrobacter_aerosaccus_ATCC_27094__.RAST.CDS.6228 and Enhydrobacter_aerosaccus_ATCC_27094__.RAST.CDS.6246 and Enhydrobacter_aerosaccus_ATCC_27094__.RAST.CDS.5016 and Enhydrobacter_aerosaccus_ATCC_27094__.RAST.CDS.6241 and Enhydrobacter_aerosaccus_ATCC_27094__.RAST.CDS.4076 and Enhydrobacter_aerosaccus_ATCC_27094__.RAST.CDS.5252 and Enhydrobacter_aerosaccus_ATCC_27094__.RAST.CDS.5909 and Enhydrobacter_aerosaccus_ATCC_27094__.RAST.CDS.5251 and Enhydrobacter_aerosaccus_ATCC_27094__.RAST.CDS.4305 and Enhydrobacter_aerosaccus_ATCC_27094__.RAST.CDS.6233 and Enhydrobacter_aerosaccus_ATCC_27094__.RAST.CDS.6232 and Enhydrobacter_aerosaccus_ATCC_27094__.RAST.CDS.5017 and Enhydrobacter_aerosaccus_ATCC_27094__.RAST.CDS.6236 and Enhydrobacter_aerosaccus_ATCC_27094__.RAST.CDS.4915 and Enhydrobacter_aerosaccus_ATCC_27094__.RAST.CDS.365 and Enhydrobacter_aerosaccus_ATCC_27094__.RAST.CDS.5908 and Enhydrobacter_aerosaccus_ATCC_27094__.RAST.CDS.4654 and Enhydrobacter_aerosaccus_ATCC_27094__.RAST.CDS.6245 and Enhydrobacter_aerosaccus_ATCC_27094__.RAST.CDS.5843 and Enhydrobacter_aerosaccus_ATCC_27094__.RAST.CDS.1748 and Enhydrobacter_aerosaccus_ATCC_27094__.RAST.CDS.2391 and Enhydrobacter_aerosaccus_ATCC_27094__.RAST.CDS.2496 and Enhydrobacter_aerosaccus_ATCC_27094__.RAST.CDS.6229 and Enhydrobacter_aerosaccus_ATCC_27094__.RAST.CDS.6243 and Enhydrobacter_aerosaccus_ATCC_27094__.RAST.CDS.6234 and Enhydrobacter_aerosaccus_ATCC_27094__.RAST.CDS.6227 and Enhydrobacter_aerosaccus_ATCC_27094__.RAST.CDS.731 and Enhydrobacter_aerosaccus_ATCC_27094__.RAST.CDS.6244 and Enhydrobacter_aerosaccus_ATCC_27094__.RAST.CDS.6249 and Enhydrobacter_aerosaccus_ATCC_27094__.RAST.CDS.6156 and Enhydrobacter_aerosaccus_ATCC_27094__.RAST.CDS.5904 and Enhydrobacter_aerosaccus_ATCC_27094__.RAST.CDS.2489 and Enhydrobacter_aerosaccus_ATCC_27094__.RAST.CDS.594 and Enhydrobacter_aerosaccus_ATCC_27094__.RAST.CDS.3123 and Enhydrobacter_aerosaccus_ATCC_27094__.RAST.CDS.5045 and Enhydrobacter_aerosaccus_ATCC_27094__.RAST.CDS.4600 and Enhydrobacter_aerosaccus_ATCC_27094__.RAST.CDS.6230 and Enhydrobacter_aerosaccus_ATCC_27094__.RAST.CDS.4616 and Enhydrobacter_aerosaccus_ATCC_27094__.RAST.CDS.6240 and Enhydrobacter_aerosaccus_ATCC_27094__.RAST.CDS.2495 and Enhydrobacter_aerosaccus_ATCC_27094__.RAST.CDS.4642 and Enhydrobacter_aerosaccus_ATCC_27094__.RAST.CDS.6226 and Enhydrobacter_aerosaccus_ATCC_27094__.RAST.CDS.362 and Enhydrobacter_aerosaccus_ATCC_27094__.RAST.CDS.4794 and Enhydrobacter_aerosaccus_ATCC_27094__.RAST.CDS.6252 and Enhydrobacter_aerosaccus_ATCC_27094__.RAST.CDS.6238 and Enhydrobacter_aerosaccus_ATCC_27094__.RAST.CDS.5882 and Enhydrobacter_aerosaccus_ATCC_27094__.RAST.CDS.6237 and unknown gene and Enhydrobacter_aerosaccus_ATCC_27094__.RAST.CDS.6242 and Enhydrobacter_aerosaccus_ATCC_27094__.RAST.CDS.6546 and Enhydrobacter_aerosaccus_ATCC_27094__.RAST.CDS.5159 and Enhydrobacter_aerosaccus_ATCC_27094__.RAST.CDS.5922 and Enhydrobacter_aerosaccus_ATCC_27094__.RAST.CDS.6235 and Enhydrobacter_aerosaccus_ATCC_27094__.RAST.CDS.5902 and Enhydrobacter_aerosaccus_ATCC_27094__.RAST.CDS.2429 and Enhydrobacter_aerosaccus_ATCC_27094__.RAST.CDS.6148

4. RNA transcription
   → RNA transcription  (cytosol)
   Genes: Enhydrobacter_aerosaccus_ATCC_27094__.RAST.CDS.1747 and Enhydrobacter_aerosaccus_ATCC_27094__.RAST.CDS.6251 and Enhydrobacter_aerosaccus_ATCC_27094__.RAST.CDS.2834 and Enhydrobacter_aerosaccus_ATCC_27094__.RAST.CDS.3780 and Enhydrobacter_aerosaccus_ATCC_27094__.RAST.CDS.6541 and unknown gene and Enhydrobacter_aerosaccus_ATCC_27094__.RAST.CDS.5905 and unknown gene and Enhydrobacter_aerosaccus_ATCC_27094__.RAST.CDS.363 and Enhydrobacter_aerosaccus_ATCC_27094__.RAST.CDS.5906 and unknown genes and Enhydrobacter_aerosaccus_ATCC_27094__.RAST.CDS.4151

Boundary reactions, cytosol, leaves the system: 4-Hydroxy-benzyl alcohol; 5-deoxyribose.

Boundary reactions, extracellular space, both ways: (S)-propane-1,2-diol; meso-2,6-Diaminoheptanedioate; 2-Hydroxyphenylacetate; (3,4-dihydroxyphenyl)acetate; 3-Hydroxyphenylacetate; L-cysteate(1-); Acetate; Acetaldehyde; Adenosine; L-alanyl-L-aspartate; L-alanyl-L-glutamine; L-alanyl-L-glutamate; L-alanylglycine; L-alanyl-L-histidine; L-alanyl-L-leucine; L-alanyl-L-threonine; D-Arabinose; L-arabinose; arsenite; arsenate; L-aspartate; butanesulfonate; calcium(2+); Cob(I)alamin; Cadmium; L-cysteinylglycine; Citrate; Chloride; Carbon dioxide; Co2+; Cu2+; 2-deoxyadenosine; 2-deoxy-D-ribose; ethanesulfonate; Ethanol; Fe2+; Fe3+; Folate; D-Fructose; L-fucose; Fumarate; D-Galactose; D-glucose; L-glutamate; Glycyl-L-asparagine; Glycyl-L-aspartate; Glycerol; Glycerol 3-phosphate; Gly-Cys; Glycyl-L-glutamine; Glycyl-L-glutamate; Glycylleucine; Glycyl-L-methionine; Glycylphenylalanine; Glycylproline; Glycyl-L-tyrosine; proton; Water; hexanesulfonate; Hg2+; L-histidine; Hypoxanthine; L-isoleucine; Chicory inulin; Isethionic acid; potassium; L-lactate; L-leucine; L-malate; Maltose; Maltohexaose; maltotriose; D-Mannose; L-methionyl-L-alanine; magnesium; Mn2+; 3-(n-Morpholino)Propanesulfonic Acid; Menaquinone 7; methanesulfonate; Sodium; Ammonium; nickel; Nitrite; Nitrate; O2; Oxaloacetate; octadecanoate (n-C18:0); oxalate(2-); Lead; L-phenylalanine; Protoheme; hydrogenphosphate; Diphosphate; Phenylpropanoate; L-proline; Putrescine; Pyruvate; D-ribose; L-Rhamnose; L-serine; Siroheme; sulfate; Spermidine; L-Sorbose; Succinate; Sucrose; sulfoacetate; Taurine; Thymidine; thiosulfate(2-); tetradecanoate (n-C14:0); L-tyrosine; L-valine; aldehydo-D-xylose; Zinc.

Boundary reactions, cytosol, both ways: Produced biomass.

Genes: Enhydrobacter_aerosaccus_ATCC_27094__.RAST.CDS.3871, Enhydrobacter_aerosaccus_ATCC_27094__.RAST.CDS.3781, Enhydrobacter_aerosaccus_ATCC_27094__.RAST.CDS.235, Enhydrobacter_aerosaccus_ATCC_27094__.RAST.CDS.6153, Enhydrobacter_aerosaccus_ATCC_27094__.RAST.CDS.1346, Enhydrobacter_aerosaccus_ATCC_27094__.RAST.CDS.3877, Enhydrobacter_aerosaccus_ATCC_27094__.RAST.CDS.4164, Enhydrobacter_aerosaccus_ATCC_27094__.RAST.CDS.6389, Enhydrobacter_aerosaccus_ATCC_27094__.RAST.CDS.6152, Enhydrobacter_aerosaccus_ATCC_27094__.RAST.CDS.2432, Enhydrobacter_aerosaccus_ATCC_27094__.RAST.CDS.1064, Enhydrobacter_aerosaccus_ATCC_27094__.RAST.CDS.2410, Enhydrobacter_aerosaccus_ATCC_27094__.RAST.CDS.4905, Enhydrobacter_aerosaccus_ATCC_27094__.RAST.CDS.4154, Enhydrobacter_aerosaccus_ATCC_27094__.RAST.CDS.3128, Enhydrobacter_aerosaccus_ATCC_27094__.RAST.CDS.5667, Enhydrobacter_aerosaccus_ATCC_27094__.RAST.CDS.4620, Enhydrobacter_aerosaccus_ATCC_27094__.RAST.CDS.3126, Enhydrobacter_aerosaccus_ATCC_27094__.RAST.CDS.4792, Enhydrobacter_aerosaccus_ATCC_27094__.RAST.CDS.4179, Enhydrobacter_aerosaccus_ATCC_27094__.RAST.CDS.682, Enhydrobacter_aerosaccus_ATCC_27094__.RAST.CDS.176, Enhydrobacter_aerosaccus_ATCC_27094__.RAST.CDS.6391, Enhydrobacter_aerosaccus_ATCC_27094__.RAST.CDS.4874, Enhydrobacter_aerosaccus_ATCC_27094__.RAST.CDS.4593, Enhydrobacter_aerosaccus_ATCC_27094__.RAST.CDS.3125, Enhydrobacter_aerosaccus_ATCC_27094__.RAST.CDS.1837, Enhydrobacter_aerosaccus_ATCC_27094__.RAST.CDS.4429, Enhydrobacter_aerosaccus_ATCC_27094__.RAST.CDS.1836, Enhydrobacter_aerosaccus_ATCC_27094__.RAST.CDS.2003, Enhydrobacter_aerosaccus_ATCC_27094__.RAST.CDS.1709, Enhydrobacter_aerosaccus_ATCC_27094__.RAST.CDS.6594, Enhydrobacter_aerosaccus_ATCC_27094__.RAST.CDS.2206, Enhydrobacter_aerosaccus_ATCC_27094__.RAST.CDS.2887, Enhydrobacter_aerosaccus_ATCC_27094__.RAST.CDS.663, Enhydrobacter_aerosaccus_ATCC_27094__.RAST.CDS.3580, Enhydrobacter_aerosaccus_ATCC_27094__.RAST.CDS.4826, Enhydrobacter_aerosaccus_ATCC_27094__.RAST.CDS.6689, Enhydrobacter_aerosaccus_ATCC_27094__.RAST.CDS.3491, Enhydrobacter_aerosaccus_ATCC_27094__.RAST.CDS.2184, Enhydrobacter_aerosaccus_ATCC_27094__.RAST.CDS.6331, Enhydrobacter_aerosaccus_ATCC_27094__.RAST.CDS.4643, Enhydrobacter_aerosaccus_ATCC_27094__.RAST.CDS.6031, Enhydrobacter_aerosaccus_ATCC_27094__.RAST.CDS.6231, Enhydrobacter_aerosaccus_ATCC_27094__.RAST.CDS.4808, Enhydrobacter_aerosaccus_ATCC_27094__.RAST.CDS.2493, Enhydrobacter_aerosaccus_ATCC_27094__.RAST.CDS.4537, Enhydrobacter_aerosaccus_ATCC_27094__.RAST.CDS.5921, Enhydrobacter_aerosaccus_ATCC_27094__.RAST.CDS.2392, Enhydrobacter_aerosaccus_ATCC_27094__.RAST.CDS.6250, Enhydrobacter_aerosaccus_ATCC_27094__.RAST.CDS.2494, Enhydrobacter_aerosaccus_ATCC_27094__.RAST.CDS.5253, Enhydrobacter_aerosaccus_ATCC_27094__.RAST.CDS.5903, Enhydrobacter_aerosaccus_ATCC_27094__.RAST.CDS.6239, Enhydrobacter_aerosaccus_ATCC_27094__.RAST.CDS.2938, Enhydrobacter_aerosaccus_ATCC_27094__.RAST.CDS.4454, Enhydrobacter_aerosaccus_ATCC_27094__.RAST.CDS.4873, Enhydrobacter_aerosaccus_ATCC_27094__.RAST.CDS.6228, Enhydrobacter_aerosaccus_ATCC_27094__.RAST.CDS.6246, Enhydrobacter_aerosaccus_ATCC_27094__.RAST.CDS.5016, Enhydrobacter_aerosaccus_ATCC_27094__.RAST.CDS.6241, Enhydrobacter_aerosaccus_ATCC_27094__.RAST.CDS.4076, Enhydrobacter_aerosaccus_ATCC_27094__.RAST.CDS.5252, Enhydrobacter_aerosaccus_ATCC_27094__.RAST.CDS.5909, Enhydrobacter_aerosaccus_ATCC_27094__.RAST.CDS.5251, Enhydrobacter_aerosaccus_ATCC_27094__.RAST.CDS.4305, Enhydrobacter_aerosaccus_ATCC_27094__.RAST.CDS.6233, Enhydrobacter_aerosaccus_ATCC_27094__.RAST.CDS.6232, Enhydrobacter_aerosaccus_ATCC_27094__.RAST.CDS.5017, Enhydrobacter_aerosaccus_ATCC_27094__.RAST.CDS.6236, Enhydrobacter_aerosaccus_ATCC_27094__.RAST.CDS.4915, Enhydrobacter_aerosaccus_ATCC_27094__.RAST.CDS.365, Enhydrobacter_aerosaccus_ATCC_27094__.RAST.CDS.5908, Enhydrobacter_aerosaccus_ATCC_27094__.RAST.CDS.4654, Enhydrobacter_aerosaccus_ATCC_27094__.RAST.CDS.6245, Enhydrobacter_aerosaccus_ATCC_27094__.RAST.CDS.5843, Enhydrobacter_aerosaccus_ATCC_27094__.RAST.CDS.1748, Enhydrobacter_aerosaccus_ATCC_27094__.RAST.CDS.2391, Enhydrobacter_aerosaccus_ATCC_27094__.RAST.CDS.2496, Enhydrobacter_aerosaccus_ATCC_27094__.RAST.CDS.6229, Enhydrobacter_aerosaccus_ATCC_27094__.RAST.CDS.6243, Enhydrobacter_aerosaccus_ATCC_27094__.RAST.CDS.6234, Enhydrobacter_aerosaccus_ATCC_27094__.RAST.CDS.6227, Enhydrobacter_aerosaccus_ATCC_27094__.RAST.CDS.731, Enhydrobacter_aerosaccus_ATCC_27094__.RAST.CDS.6244, Enhydrobacter_aerosaccus_ATCC_27094__.RAST.CDS.6249, Enhydrobacter_aerosaccus_ATCC_27094__.RAST.CDS.6156, Enhydrobacter_aerosaccus_ATCC_27094__.RAST.CDS.5904, Enhydrobacter_aerosaccus_ATCC_27094__.RAST.CDS.2489, Enhydrobacter_aerosaccus_ATCC_27094__.RAST.CDS.594, Enhydrobacter_aerosaccus_ATCC_27094__.RAST.CDS.3123, Enhydrobacter_aerosaccus_ATCC_27094__.RAST.CDS.5045, Enhydrobacter_aerosaccus_ATCC_27094__.RAST.CDS.4600, Enhydrobacter_aerosaccus_ATCC_27094__.RAST.CDS.6230, Enhydrobacter_aerosaccus_ATCC_27094__.RAST.CDS.4616, Enhydrobacter_aerosaccus_ATCC_27094__.RAST.CDS.6240, Enhydrobacter_aerosaccus_ATCC_27094__.RAST.CDS.2495, Enhydrobacter_aerosaccus_ATCC_27094__.RAST.CDS.4642, Enhydrobacter_aerosaccus_ATCC_27094__.RAST.CDS.6226, Enhydrobacter_aerosaccus_ATCC_27094__.RAST.CDS.362, Enhydrobacter_aerosaccus_ATCC_27094__.RAST.CDS.4794, Enhydrobacter_aerosaccus_ATCC_27094__.RAST.CDS.6252, Enhydrobacter_aerosaccus_ATCC_27094__.RAST.CDS.6238, Enhydrobacter_aerosaccus_ATCC_27094__.RAST.CDS.5882, Enhydrobacter_aerosaccus_ATCC_27094__.RAST.CDS.6237, Enhydrobacter_aerosaccus_ATCC_27094__.RAST.CDS.6242, Enhydrobacter_aerosaccus_ATCC_27094__.RAST.CDS.6546, Enhydrobacter_aerosaccus_ATCC_27094__.RAST.CDS.5159, Enhydrobacter_aerosaccus_ATCC_27094__.RAST.CDS.5922, Enhydrobacter_aerosaccus_ATCC_27094__.RAST.CDS.6235, Enhydrobacter_aerosaccus_ATCC_27094__.RAST.CDS.5902, Enhydrobacter_aerosaccus_ATCC_27094__.RAST.CDS.2429, Enhydrobacter_aerosaccus_ATCC_27094__.RAST.CDS.6148, Enhydrobacter_aerosaccus_ATCC_27094__.RAST.CDS.1747, Enhydrobacter_aerosaccus_ATCC_27094__.RAST.CDS.6251, Enhydrobacter_aerosaccus_ATCC_27094__.RAST.CDS.2834, Enhydrobacter_aerosaccus_ATCC_27094__.RAST.CDS.3780, Enhydrobacter_aerosaccus_ATCC_27094__.RAST.CDS.6541, Enhydrobacter_aerosaccus_ATCC_27094__.RAST.CDS.5905, Enhydrobacter_aerosaccus_ATCC_27094__.RAST.CDS.363, Enhydrobacter_aerosaccus_ATCC_27094__.RAST.CDS.5906, Enhydrobacter_aerosaccus_ATCC_27094__.RAST.CDS.4151

Subsystem: Exchange/demand reaction